S-adenosyl-L-methionine biosynthesis in Spongiibacter nanhainus

Class: Amino-acid biosynthesis. Proteins placed by automatic annotation (unreviewed entries).

Sub-pathway: S-adenosyl-L-methionine from L-methionine
Step 1 of 1: methionine adenosyltransferase (EC 2.5.1.6). Genes: metK (I6N98_17050, A0A7T4R078)
  L-methionine + ATP + H2O = S-adenosyl-L-methionine + phosphate + diphosphate [RHEA:21080]
